# Multi-process regulation > Programmed Cell Death (PCD) system > LSD-interacting PCD regulatory protein (GILP)

Organism: Arabidopsis thaliana
Source: MapMan bin assignment (PLAZA 5.0)

Genes assigned to this bin (1):
- GILP (GSH-induced LITAF domain protein)

Identifier: 27.2.2
Parent bin: Multi-process regulation > Programmed Cell Death (PCD) system
